Organism: Avicennia marina
Source: MapMan bin assignment (PLAZA 5.0)

Genes assigned to this bin (1):
- MSTRG.15131

MapMan bin: Protein biosynthesis > ribosome biogenesis > small ribosomal subunit (SSU) > SSU processome > pre-40S ribosomal subunit nuclear assembly > assembly factor (Sof1)
Identifier: 17.1.3.2.1.7
Parent bin: Protein biosynthesis > ribosome biogenesis > small ribosomal subunit (SSU) > SSU processome > pre-40S ribosomal subunit nuclear assembly
